Organism: Aquamicrobium defluvii. Proteins placed by automatic annotation (unreviewed entries).

Sub-pathway: menaquinol from 1,4-dihydroxy-2-naphthoate
Step 2 of 2: demethylmenaquinone methyltransferase (EC 2.1.1.163); 2-methoxy-6-polyprenyl-1,4-benzoquinol methylase (EC 2.1.1.201). Genes: ubiE (DES43_104204, A0A011TDA0)
  a 2-demethylmenaquinol + S-adenosyl-L-methionine = a menaquinol + S-adenosyl-L-homocysteine + H(+) [RHEA:42640]
  a 2-methoxy-6-(all-trans-polyprenyl)benzene-1,4-diol + S-adenosyl-L-methionine = a 5-methoxy-2-methyl-3-(all-trans-polyprenyl)benzene-1,4-diol + S-adenosyl-L-homocysteine + H(+) [RHEA:28286]

Pathway: menaquinone biosynthesis (quinol/quinone metabolism) in Aquamicrobium defluvii.
